Organism: Platysternon megacephalum. Proteins placed by automatic annotation (unreviewed entries).

Member: purine-nucleoside phosphorylase (EC 2.4.2.1). Genes: DR999_PMT21177 (A0A4D9DI85), DR999_PMT18061 (A0A4D9DY01)
  inosine + phosphate = alpha-D-ribose 1-phosphate + hypoxanthine [RHEA:27646]
  guanosine + phosphate = alpha-D-ribose 1-phosphate + guanine [RHEA:13233]
  2'-deoxyguanosine + phosphate = 2-deoxy-alpha-D-ribose 1-phosphate + guanine [RHEA:27738]
  2'-deoxyinosine + phosphate = 2-deoxy-alpha-D-ribose 1-phosphate + hypoxanthine [RHEA:27750]

Pathway: purine nucleoside salvage (purine metabolism) in Platysternon megacephalum.
